# Carbon fixation in photosynthetic organisms - Mycolicibacterium phlei
KEGG pathway mphl00710
Organism: Mycolicibacterium phlei (Prokaryotes > Bacteria > Actinomycetota > Mycolicibacterium)
Derived from the reference map by orthology, which does not show that the pathway is active here.
Only part of this genome's gene assignments is listed here.
Class: Metabolism > Energy metabolism

CAM (Crassulacean acid metabolism), dark (module M00168, complete in this genome)
1. Phosphoenolpyruvate + CO2 => Oxaloacetate. Orthophosphate + Oxaloacetate <=> H2O + Phosphoenolpyruvate + CO2 (R00345, EC 4.1.1.31). Catalysed by phosphoenolpyruvate carboxylase: ppc (MPHLCCUG_02903).
2. Oxaloacetate => (S)-Malate. (S)-Malate + NAD+ <=> Oxaloacetate + NADH + H+ (R00342, EC 1.1.1.37). Catalysed by malate dehydrogenase: mdh (MPHLCCUG_04022).

Reductive pentose phosphate cycle (Calvin cycle) (module M00165, partly present)
1. CO2 + D-Ribulose 1,5-bisphosphate => 3-Phospho-D-glycerate. Reaction R00024.
2. 3-Phospho-D-glycerate => 3-Phospho-D-glyceroyl phosphate. ATP + 3-Phospho-D-glycerate <=> ADP + 3-Phospho-D-glyceroyl phosphate (R01512, EC 2.7.2.3). Catalysed by phosphoglycerate kinase: pgk (MPHLCCUG_02906).
3. 3-Phospho-D-glyceroyl phosphate => D-Glyceraldehyde 3-phosphate. D-Glyceraldehyde 3-phosphate + Orthophosphate + NAD+ <=> 3-Phospho-D-glyceroyl phosphate + NADH + H+ (R01061, EC 1.2.1.12). Catalysed by glyceraldehyde 3-phosphate dehydrogenase (phosphorylating): gapA (MPHLCCUG_02907).
4. D-Glyceraldehyde 3-phosphate <=> Glycerone phosphate (R01015, EC 5.3.1.1). Catalysed by triosephosphate isomerase (TIM): tpiA_1 (MPHLCCUG_02905).
5. D-Glyceraldehyde 3-phosphate + Glycerone phosphate => D-Fructose 1,6-bisphosphate. D-Fructose 1,6-bisphosphate <=> Glycerone phosphate + D-Glyceraldehyde 3-phosphate (R01068, EC 4.1.2.13). Catalysed by fructose-bisphosphate aldolase, class I: fda (MPHLCCUG_02741); fructose-bisphosphate aldolase, class II: fba (MPHLCCUG_04670).
6. D-Fructose 1,6-bisphosphate => D-Fructose 6-phosphate. D-Fructose 1,6-bisphosphate + H2O <=> D-Fructose 6-phosphate + Orthophosphate (R00762, EC 3.1.3.11). Catalysed by fructose-1,6-bisphosphatase II: glpX (MPHLCCUG_04239).
7. D-Fructose 6-phosphate + D-Glyceraldehyde 3-phosphate <=> D-Erythrose 4-phosphate + D-Xylulose 5-phosphate (R01067, EC 2.2.1.1). Catalysed by transketolase: tkt (MPHLCCUG_02896).
8. D-Erythrose 4-phosphate + Glycerone phosphate => Sedoheptulose 1,7-bisphosphate. Sedoheptulose 1,7-bisphosphate <=> Glycerone phosphate + D-Erythrose 4-phosphate (R01829, EC 4.1.2.13). Catalysed by fructose-bisphosphate aldolase, class I: fda; fructose-bisphosphate aldolase, class II: fba.
9. From the product of step 7: D-Erythrose 4-phosphate + D-Fructose 6-phosphate => Sedoheptulose 7-phosphate + D-Glyceraldehyde 3-phosphate. Sedoheptulose 7-phosphate + D-Glyceraldehyde 3-phosphate <=> D-Erythrose 4-phosphate + D-Fructose 6-phosphate (R08575, EC 2.2.1.2). Catalysed by transaldolase: tal (MPHLCCUG_02897).
10. From the product of step 8: Sedoheptulose 1,7-bisphosphate => Sedoheptulose 7-phosphate. Reaction R01845.
11. Sedoheptulose 7-phosphate + D-Glyceraldehyde 3-phosphate <=> D-Ribose 5-phosphate + D-Xylulose 5-phosphate (R01641, EC 2.2.1.1). Catalysed by transketolase: tkt.
12. D-Ribose 5-phosphate <=> D-Ribulose 5-phosphate (R01056, EC 5.3.1.6). Catalysed by ribose 5-phosphate isomerase B: rpiB_1 (MPHLCCUG_02596), ywlF (MPHLCCUG_03581), rpiB_2 (MPHLCCUG_03626).
13. From the product of step 11: D-Xylulose 5-phosphate => D-Ribulose 5-phosphate. D-Ribulose 5-phosphate <=> D-Xylulose 5-phosphate (R01529, EC 5.1.3.1). Catalysed by ribulose-phosphate 3-epimerase: rpe (MPHLCCUG_02924).
14. D-Ribulose 5-phosphate => D-Ribulose 1,5-bisphosphate. Reaction R01523.

Modules complete in this genome
CAM (Crassulacean acid metabolism), dark (M00168)
